gibberellin biosynthesis I (non C-3, non C-13 hydroxylation)

Organism: Sorghum bicolor
Source: SorghumCyc 1.0.1 (computationally predicted pathway/genome database)

Steps:
1. GA12 + O2 + α-ketoglutarate => GA15 + CO2 + succinate (EC 1.14.11.-; RXN1F-162)
   enzyme: gibberellin 20-oxidase, encoded by Sb10g028050.3 (SB10G028050.3), Sb10g028050.2 (SB10G028050.2), Sb10g028050.1 (SB10G028050.1), Sb10g024350.1 (SB10G024350.1), Sb10g005940.1 (SB10G005940.1), Sb10g005230.1 (SB10G005230.1), Sb10g005220.1 (SB10G005220.1), Sb10g005210.1 (SB10G005210.1), Sb10g005200.1 (SB10G005200.1), Sb10g005180.1 (SB10G005180.1), Sb10g005170.1 (SB10G005170.1), Sb10g004340.1 (SB10G004340.1), Sb09g020760.1 (SB09G020760.1), Sb09g002350.1 (SB09G002350.1), Sb08g016400.1 (SB08G016400.1), Sb08g016390.1 (SB08G016390.1), Sb08g016370.1 (SB08G016370.1), Sb08g016350.3 (SB08G016350.3), Sb08g016350.2 (SB08G016350.2), Sb08g016350.1 (SB08G016350.1), Sb08g011960.1 (SB08G011960.1), Sb08g000410.1 (SB08G000410.1), Sb07g028260.1 (SB07G028260.1), Sb07g024030.1 (SB07G024030.1), Sb06g032090.1 (SB06G032090.1), Sb06g032080.1 (SB06G032080.1), Sb06g026350.1 (SB06G026350.1), Sb06g026340.1 (SB06G026340.1), Sb06g026330.1 (SB06G026330.1), Sb06g022880.1 (SB06G022880.1), Sb06g014550.1 (SB06G014550.1), Sb05g026540.1 (SB05G026540.1), Sb05g008460.1 (SB05G008460.1), Sb05g006570.1 (SB05G006570.1), Sb04g037510.1 (SB04G037510.1), Sb04g034240.1 (SB04G034240.1), Sb04g026700.1 (SB04G026700.1), Sb04g000260.1 (SB04G000260.1), Sb03g045170.1 (SB03G045170.1), Sb03g041900.1 (SB03G041900.1), Sb03g038880.1 (SB03G038880.1), Sb03g012370.1 (SB03G012370.1), Sb03g012360.1 (SB03G012360.1), Sb03g012350.1 (SB03G012350.1), Sb03g003240.1 (SB03G003240.1), Sb03g002040.1 (SB03G002040.1), Sb02g012470.1 (SB02G012470.1), Sb02g007240.1 (SB02G007240.1), Sb02g003940.1 (SB02G003940.1), Sb02g003930.1 (SB02G003930.1), Sb02g000460.1 (SB02G000460.1), Sb01g050490.1 (SB01G050490.1), Sb01g049030.1 (SB01G049030.1), Sb01g038520.1 (SB01G038520.1), Sb01g034900.1 (SB01G034900.1), Sb01g034890.1 (SB01G034890.1), Sb01g032720.1 (SB01G032720.1), Sb01g031410.1 (SB01G031410.1), Sb01g031160.1 (SB01G031160.1), Sb01g030560.1 (SB01G030560.1), Sb01g029140.1 (SB01G029140.1), Sb01g029130.1 (SB01G029130.1), Sb01g014560.1 (SB01G014560.1), Sb01g014550.1 (SB01G014550.1), Sb01g014540.1 (SB01G014540.1), Sb01g000680.1 (SB01G000680.1), Sb01g000660.1 (SB01G000660.1), Sb01g000650.1 (SB01G000650.1), Sb01g000580.1 (SB01G000580.1)
2. GA15 + α-ketoglutarate + O2 => GA24 + succinate + CO2 + H2O (EC 1.14.11.-; RXN1F-163)
   enzyme: gibberellin 20-oxidase, encoded by Sb10g028050.3 (SB10G028050.3), Sb10g028050.2 (SB10G028050.2), Sb10g028050.1 (SB10G028050.1), Sb10g024350.1 (SB10G024350.1), Sb10g005940.1 (SB10G005940.1), Sb10g005230.1 (SB10G005230.1), Sb10g005220.1 (SB10G005220.1), Sb10g005210.1 (SB10G005210.1), Sb10g005200.1 (SB10G005200.1), Sb10g005180.1 (SB10G005180.1), Sb10g005170.1 (SB10G005170.1), Sb10g004340.1 (SB10G004340.1), Sb09g020760.1 (SB09G020760.1), Sb09g002350.1 (SB09G002350.1), Sb08g016400.1 (SB08G016400.1), Sb08g016390.1 (SB08G016390.1), Sb08g016370.1 (SB08G016370.1), Sb08g016350.3 (SB08G016350.3), Sb08g016350.2 (SB08G016350.2), Sb08g016350.1 (SB08G016350.1), Sb08g011960.1 (SB08G011960.1), Sb08g000410.1 (SB08G000410.1), Sb07g028260.1 (SB07G028260.1), Sb07g024030.1 (SB07G024030.1), Sb06g032090.1 (SB06G032090.1), Sb06g032080.1 (SB06G032080.1), Sb06g026350.1 (SB06G026350.1), Sb06g026340.1 (SB06G026340.1), Sb06g026330.1 (SB06G026330.1), Sb06g022880.1 (SB06G022880.1), Sb06g014550.1 (SB06G014550.1), Sb05g026540.1 (SB05G026540.1), Sb05g008460.1 (SB05G008460.1), Sb05g006570.1 (SB05G006570.1), Sb04g037510.1 (SB04G037510.1), Sb04g034240.1 (SB04G034240.1), Sb04g026700.1 (SB04G026700.1), Sb04g000260.1 (SB04G000260.1), Sb03g045170.1 (SB03G045170.1), Sb03g041900.1 (SB03G041900.1), Sb03g038880.1 (SB03G038880.1), Sb03g012370.1 (SB03G012370.1), Sb03g012360.1 (SB03G012360.1), Sb03g012350.1 (SB03G012350.1), Sb03g003240.1 (SB03G003240.1), Sb03g002040.1 (SB03G002040.1), Sb02g012470.1 (SB02G012470.1), Sb02g007240.1 (SB02G007240.1), Sb02g003940.1 (SB02G003940.1), Sb02g003930.1 (SB02G003930.1), Sb02g000460.1 (SB02G000460.1), Sb01g050490.1 (SB01G050490.1), Sb01g049030.1 (SB01G049030.1), Sb01g038520.1 (SB01G038520.1), Sb01g034900.1 (SB01G034900.1), Sb01g034890.1 (SB01G034890.1), Sb01g032720.1 (SB01G032720.1), Sb01g031410.1 (SB01G031410.1), Sb01g031160.1 (SB01G031160.1), Sb01g030560.1 (SB01G030560.1), Sb01g029140.1 (SB01G029140.1), Sb01g029130.1 (SB01G029130.1), Sb01g014560.1 (SB01G014560.1), Sb01g014550.1 (SB01G014550.1), Sb01g014540.1 (SB01G014540.1), Sb01g000680.1 (SB01G000680.1), Sb01g000660.1 (SB01G000660.1), Sb01g000650.1 (SB01G000650.1), Sb01g000580.1 (SB01G000580.1)
3. GA24 + O2 + α-ketoglutarate => GA9 + 2 CO2 + succinate (EC 1.14.11.-; RXN1F-164)
   enzyme: gibberellin 20-oxidase, encoded by Sb10g028050.3 (SB10G028050.3), Sb10g028050.2 (SB10G028050.2), Sb10g028050.1 (SB10G028050.1), Sb10g024350.1 (SB10G024350.1), Sb10g005940.1 (SB10G005940.1), Sb10g005230.1 (SB10G005230.1), Sb10g005220.1 (SB10G005220.1), Sb10g005210.1 (SB10G005210.1), Sb10g005200.1 (SB10G005200.1), Sb10g005180.1 (SB10G005180.1), Sb10g005170.1 (SB10G005170.1), Sb10g004340.1 (SB10G004340.1), Sb09g020760.1 (SB09G020760.1), Sb09g002350.1 (SB09G002350.1), Sb08g016400.1 (SB08G016400.1), Sb08g016390.1 (SB08G016390.1), Sb08g016370.1 (SB08G016370.1), Sb08g016350.3 (SB08G016350.3), Sb08g016350.2 (SB08G016350.2), Sb08g016350.1 (SB08G016350.1), Sb08g011960.1 (SB08G011960.1), Sb08g000410.1 (SB08G000410.1), Sb07g028260.1 (SB07G028260.1), Sb07g024030.1 (SB07G024030.1), Sb06g032090.1 (SB06G032090.1), Sb06g032080.1 (SB06G032080.1), Sb06g026350.1 (SB06G026350.1), Sb06g026340.1 (SB06G026340.1), Sb06g026330.1 (SB06G026330.1), Sb06g022880.1 (SB06G022880.1), Sb06g014550.1 (SB06G014550.1), Sb05g026540.1 (SB05G026540.1), Sb05g008460.1 (SB05G008460.1), Sb05g006570.1 (SB05G006570.1), Sb04g037510.1 (SB04G037510.1), Sb04g034240.1 (SB04G034240.1), Sb04g026700.1 (SB04G026700.1), Sb04g000260.1 (SB04G000260.1), Sb03g045170.1 (SB03G045170.1), Sb03g041900.1 (SB03G041900.1), Sb03g038880.1 (SB03G038880.1), Sb03g012370.1 (SB03G012370.1), Sb03g012360.1 (SB03G012360.1), Sb03g012350.1 (SB03G012350.1), Sb03g003240.1 (SB03G003240.1), Sb03g002040.1 (SB03G002040.1), Sb02g012470.1 (SB02G012470.1), Sb02g007240.1 (SB02G007240.1), Sb02g003940.1 (SB02G003940.1), Sb02g003930.1 (SB02G003930.1), Sb02g000460.1 (SB02G000460.1), Sb01g050490.1 (SB01G050490.1), Sb01g049030.1 (SB01G049030.1), Sb01g038520.1 (SB01G038520.1), Sb01g034900.1 (SB01G034900.1), Sb01g034890.1 (SB01G034890.1), Sb01g032720.1 (SB01G032720.1), Sb01g031410.1 (SB01G031410.1), Sb01g031160.1 (SB01G031160.1), Sb01g030560.1 (SB01G030560.1), Sb01g029140.1 (SB01G029140.1), Sb01g029130.1 (SB01G029130.1), Sb01g014560.1 (SB01G014560.1), Sb01g014550.1 (SB01G014550.1), Sb01g014540.1 (SB01G014540.1), Sb01g000680.1 (SB01G000680.1), Sb01g000660.1 (SB01G000660.1), Sb01g000650.1 (SB01G000650.1), Sb01g000580.1 (SB01G000580.1)
4. GA9 + α-ketoglutarate + O2 => GA4 + succinate + CO2 (EC 1.14.11.-; RXN1F-165)
   no enzyme is linked to this step in the database
5. GA24 + O2 + α-ketoglutarate => GA25 + CO2 + succinate (EC 1.14.11.-; RXN1F-99)
   enzyme: gibberellin 20-oxidase, encoded by Sb10g028050.3 (SB10G028050.3), Sb10g028050.2 (SB10G028050.2), Sb10g028050.1 (SB10G028050.1), Sb10g024350.1 (SB10G024350.1), Sb10g005940.1 (SB10G005940.1), Sb10g005230.1 (SB10G005230.1), Sb10g005220.1 (SB10G005220.1), Sb10g005210.1 (SB10G005210.1), Sb10g005200.1 (SB10G005200.1), Sb10g005180.1 (SB10G005180.1), Sb10g005170.1 (SB10G005170.1), Sb10g004340.1 (SB10G004340.1), Sb09g020760.1 (SB09G020760.1), Sb09g002350.1 (SB09G002350.1), Sb08g016400.1 (SB08G016400.1), Sb08g016390.1 (SB08G016390.1), Sb08g016370.1 (SB08G016370.1), Sb08g016350.3 (SB08G016350.3), Sb08g016350.2 (SB08G016350.2), Sb08g016350.1 (SB08G016350.1), Sb08g011960.1 (SB08G011960.1), Sb08g000410.1 (SB08G000410.1), Sb07g028260.1 (SB07G028260.1), Sb07g024030.1 (SB07G024030.1), Sb06g032090.1 (SB06G032090.1), Sb06g032080.1 (SB06G032080.1), Sb06g026350.1 (SB06G026350.1), Sb06g026340.1 (SB06G026340.1), Sb06g026330.1 (SB06G026330.1), Sb06g022880.1 (SB06G022880.1), Sb06g014550.1 (SB06G014550.1), Sb05g026540.1 (SB05G026540.1), Sb05g008460.1 (SB05G008460.1), Sb05g006570.1 (SB05G006570.1), Sb04g037510.1 (SB04G037510.1), Sb04g034240.1 (SB04G034240.1), Sb04g026700.1 (SB04G026700.1), Sb04g000260.1 (SB04G000260.1), Sb03g045170.1 (SB03G045170.1), Sb03g041900.1 (SB03G041900.1), Sb03g038880.1 (SB03G038880.1), Sb03g012370.1 (SB03G012370.1), Sb03g012360.1 (SB03G012360.1), Sb03g012350.1 (SB03G012350.1), Sb03g003240.1 (SB03G003240.1), Sb03g002040.1 (SB03G002040.1), Sb02g012470.1 (SB02G012470.1), Sb02g007240.1 (SB02G007240.1), Sb02g003940.1 (SB02G003940.1), Sb02g003930.1 (SB02G003930.1), Sb02g000460.1 (SB02G000460.1), Sb01g050490.1 (SB01G050490.1), Sb01g049030.1 (SB01G049030.1), Sb01g038520.1 (SB01G038520.1), Sb01g034900.1 (SB01G034900.1), Sb01g034890.1 (SB01G034890.1), Sb01g032720.1 (SB01G032720.1), Sb01g031410.1 (SB01G031410.1), Sb01g031160.1 (SB01G031160.1), Sb01g030560.1 (SB01G030560.1), Sb01g029140.1 (SB01G029140.1), Sb01g029130.1 (SB01G029130.1), Sb01g014560.1 (SB01G014560.1), Sb01g014550.1 (SB01G014550.1), Sb01g014540.1 (SB01G014540.1), Sb01g000680.1 (SB01G000680.1), Sb01g000660.1 (SB01G000660.1), Sb01g000650.1 (SB01G000650.1), Sb01g000580.1 (SB01G000580.1)
   follows step 2
6. GA25 + α-ketoglutarate + O2 => GA13 + succinate + CO2 (EC 1.14.11.-; RXN-6541)
   no enzyme is linked to this step in the database
7. GA24 + α-ketoglutarate + O2 => GA36 + succinate + CO2 (EC 1.14.11.-; RXN-6523)
   no enzyme is linked to this step in the database
   follows step 2

Genes (69): Sb10g028050.3, Sb10g028050.2, Sb10g028050.1, Sb10g024350.1, Sb10g005940.1, Sb10g005230.1, Sb10g005220.1, Sb10g005210.1, Sb10g005200.1, Sb10g005180.1, Sb10g005170.1, Sb10g004340.1, Sb09g020760.1, Sb09g002350.1, Sb08g016400.1, Sb08g016390.1, Sb08g016370.1, Sb08g016350.3, Sb08g016350.2, Sb08g016350.1, Sb08g011960.1, Sb08g000410.1, Sb07g028260.1, Sb07g024030.1, Sb06g032090.1, Sb06g032080.1, Sb06g026350.1, Sb06g026340.1, Sb06g026330.1, Sb06g022880.1, Sb06g014550.1, Sb05g026540.1, Sb05g008460.1, Sb05g006570.1, Sb04g037510.1, Sb04g034240.1, Sb04g026700.1, Sb04g000260.1, Sb03g045170.1, Sb03g041900.1, Sb03g038880.1, Sb03g012370.1, Sb03g012360.1, Sb03g012350.1, Sb03g003240.1, Sb03g002040.1, Sb02g012470.1, Sb02g007240.1, Sb02g003940.1, Sb02g003930.1, Sb02g000460.1, Sb01g050490.1, Sb01g049030.1, Sb01g038520.1, Sb01g034900.1, Sb01g034890.1, Sb01g032720.1, Sb01g031410.1, Sb01g031160.1, Sb01g030560.1, Sb01g029140.1, Sb01g029130.1, Sb01g014560.1, Sb01g014550.1, Sb01g014540.1, Sb01g000680.1, Sb01g000660.1, Sb01g000650.1, Sb01g000580.1

Identifier: PWY-5070
Synonyms: gibberellin biosynthesis I (late C-3 hydroxylation); gibberellin biosynthesis I (late C-13 hydroxylation)
Pathway class: Diterpenoids; Gibberellins
Part of: superpathway of gibberellin biosynthesis
Linked pathways: GA12 -> GA12 biosynthesis
Expected taxonomic range: Viridiplantae
Evidence: computational
